# Base excision repair - Pseudomonas versuta
KEGG pathway ppsy03410
Organism: Pseudomonas versuta (Prokaryotes > Bacteria > other Gammaproteobacteria > Pseudomonas)
The steps and any description are KEGG's general ones. This genome's genes are matched to them by orthology.
Class: Genetic Information Processing > Replication and repair

[Genes]
  AOC04_01820: endonuclease III [K10773; EC 3.2.2.-, 4.2.99.18]
  AOC04_14925: uracil-DNA glycosylase [K03648; EC 3.2.2.27]
  AOC04_19085: A/G-specific adenine glycosylase [K03575; EC 3.2.2.31]
  AOC04_23105: 3-methyladenine DNA glycosylase [K03652; EC 3.2.2.21]
  AOC04_21460: 5-hydroxymethyluracil DNA glycosylase [K10563; EC 3.2.2.23, 4.2.99.18]
  AOC04_00585: DNA methylase [K13529; EC 3.2.2.21]
  AOC04_20280: 3-methyladenine DNA glycosylase [K01246; EC 3.2.2.20]
  AOC04_13495: exonuclease III [K01142; EC 3.1.11.2]
  AOC04_20680: exodeoxyribonuclease III [K01142; EC 3.1.11.2]
  AOC04_20930: DNA polymerase I [K02335; EC 2.7.7.7]
  AOC04_15380: single-stranded-DNA-specific exonuclease RecJ [K07462; EC 3.1.-.-]
  AOC04_05000: aromatic ring-opening dioxygenase LigA [K01972; EC 6.5.1.2]
  AOC04_21825: aromatic ring-opening dioxygenase LigA [K01972; EC 6.5.1.2]
